One subsystem of EMBL GEMs Sphingobium phenoxybenzoativorans SC 3, a genome-scale metabolic model of Sphingobium phenoxybenzoativorans SC 3: 7 reactions and 9 genes.
The model file names no subsystems; reactions are grouped by the subsystem or pathway that their identifiers have in BiGG, VMH, KEGG or MetaCyc, so a group may be only a fragment of its pathway.

reaction | equation | compartment | EC | gene rule | PMID
Isocitrate lyase | Isocitrate → Glyoxylate + Succinate | cytosol | 4.1.3.1 | WP_070153037.1 | -
Malate synthase | Acetyl-CoA + Glyoxylate + H2O → Coenzyme A + H+ + L-Malate | cytosol | 2.3.3.9 | WP_070157710.1 | -
Malic enzyme (NADP) | L-Malate + Nicotinamide adenine dinucleotide phosphate → CO2 + Nicotinamide adenine dinucleotide phosphate - reduced + Pyruvate | cytosol | 1.1.1.40 | WP_070156411.1 or WP_070158265.1 | -
Inorganic diphosphatase | H2O + Diphosphate → H+ + 2 Phosphate | cytosol | 3.6.1.1 | WP_070153137.1 or WP_070156298.1 or WP_070157500.1 | -
Inorganic triphosphatase | H2O + Inorganic triphosphate → H+ + Phosphate + Diphosphate | cytosol | 3.6.1.25 | WP_070153137.1 or WP_070157500.1 | -
Phosphoenolpyruvate carboxylase | CO2 + H2O + Phosphoenolpyruvate → H+ + Oxaloacetate + Phosphate | cytosol | 4.1.1.31 | WP_070157051.1 | -
Phosphoenolpyruvate carboxykinase | ATP + Oxaloacetate → ADP + CO2 + Phosphoenolpyruvate | cytosol | 4.1.1.49 | WP_070150900.1 | -

Subsystem: Anaplerotic Reactions